Pathway: Pyrimidine metabolism - Epargyreus clarus
KEGG pathway eclr00240
Organism: Epargyreus clarus (Eukaryotes > Animals > Insects > Lepidoptera)
Projected from a reference pathway through KEGG orthologs, so not all of it need apply to this organism.
Only part of this genome's gene assignments is listed here.
Class: Metabolism > Nucleotide metabolism

[Pyrimidine ribonucleotide biosynthesis, UMP => UDP/UTP,CDP/CTP (module M00052, complete in this genome)]
Step 1: UMP <=> UDP. ATP + UMP <=> ADP + UDP (R00158, EC 2.7.4.14). Catalysed by UMP-CMP kinase: Dak1 (140752214).
Step 2: UDP <=> UTP. ATP + UDP <=> ADP + UTP (R00156, EC 2.7.4.6). Catalysed by nucleoside-diphosphate kinase: awd (140746844), 140750819, nmdyn-D7 (140750833), 140754042.
Step 3: UTP => CTP. ATP + UTP + Ammonia <=> ADP + Orthophosphate + CTP (R00571, EC 6.3.4.2). Catalysed by CTP synthase: Ctps (140750011). Alternatively: ATP + UTP + L-Glutamine + H2O <=> ADP + Orthophosphate + CTP + L-Glutamate (R00573, EC 6.3.4.2). Catalysed by CTP synthase: Ctps.
Step 4: CTP <=> CDP. ATP + CDP <=> ADP + CTP (R00570, EC 2.7.4.6). Catalysed by nucleoside-diphosphate kinase: awd, 140750819, nmdyn-D7, 140754042.

[Pyrimidine deoxyribonucleotide biosynthesis, UDP => dTTP (module M00938, complete in this genome)]
Step 1: UDP => dUDP. dUDP + Thioredoxin disulfide + H2O <=> Thioredoxin + UDP (R02018, EC 1.17.4.1). Catalysed by ribonucleoside-diphosphate reductase subunit M1: RnrL (140749474); ribonucleoside-diphosphate reductase subunit M2: RnrS (140755890).
Step 2: dUDP <=> dUTP. ATP + dUDP <=> ADP + dUTP (R02331, EC 2.7.4.6). Catalysed by nucleoside-diphosphate kinase: awd, 140750819, nmdyn-D7, 140754042.
Step 3: dUTP => dUMP. dUTP + H2O <=> dUMP + Diphosphate (R02100, EC 3.6.1.23). Catalysed by dUTP diphosphatase: dUTPase (140745474).
Step 4: dUMP => dTMP. Reaction R02101 or R06613.
Step 5: dTMP => dTDP. ATP + dTMP <=> ADP + dTDP (R02094, EC 2.7.4.9). Catalysed by dTMP kinase: 140744498.
Step 6: dTDP <=> dTTP. ATP + dTDP <=> ADP + dTTP (R02093, EC 2.7.4.6). Catalysed by nucleoside-diphosphate kinase: awd, 140750819, nmdyn-D7, 140754042.

[Deoxyribonucleotide biosynthesis, ADP/GDP/CDP/UDP => dATP/dGTP/dCTP/dUTP (module M00053, complete in this genome)]
Step 1: ADP => dADP. dADP + Thioredoxin disulfide + H2O <=> Thioredoxin + ADP (R02017, EC 1.17.4.1). Catalysed by ribonucleoside-diphosphate reductase subunit M1: RnrL; ribonucleoside-diphosphate reductase subunit M2: RnrS.
Step 2: dADP => dATP. ATP + dADP <=> ADP + dATP (R01137, EC 2.7.4.6). Catalysed by nucleoside-diphosphate kinase: awd, 140750819, nmdyn-D7, 140754042.
Step 3: New starting compound: GDP => dGDP. dGDP + Thioredoxin disulfide + H2O <=> GDP + Thioredoxin (R02019, EC 1.17.4.1). Catalysed by ribonucleoside-diphosphate reductase subunit M1: RnrL; ribonucleoside-diphosphate reductase subunit M2: RnrS.
Step 4: dGDP => dGTP. ATP + dGDP <=> ADP + dGTP (R01857, EC 2.7.4.6). Catalysed by nucleoside-diphosphate kinase: awd, 140750819, nmdyn-D7, 140754042.
Step 5: New starting compound: CDP => dCDP. dCDP + Thioredoxin disulfide + H2O <=> Thioredoxin + CDP (R02024, EC 1.17.4.1). Catalysed by ribonucleoside-diphosphate reductase subunit M1: RnrL; ribonucleoside-diphosphate reductase subunit M2: RnrS.
Step 6: dCDP <=> dCTP. ATP + dCDP <=> ADP + dCTP (R02326, EC 2.7.4.6). Catalysed by nucleoside-diphosphate kinase: awd, 140750819, nmdyn-D7, 140754042.
Step 7: New starting compound: UDP => dUDP. Reaction R02018 (RnrL, RnrS), as in step 1 of module M00938.
Step 8: dUDP <=> dUTP. Reaction R02331 (awd, 140750819, nmdyn-D7, 140754042), as in step 2 of module M00938.

[De novo pyrimidine biosynthesis, glutamine (+ PRPP) => UMP (module M00051, partly present)]
Step 1: L-Glutamine => Carbamoyl phosphate. 2 ATP + L-Glutamine + HCO3- + H2O <=> 2 ADP + Orthophosphate + L-Glutamate + Carbamoyl phosphate (R00575, EC 6.3.5.5). Catalysed by carbamoyl-phosphate synthase / aspartate carbamoyltransferase / dihydroorotase: rudimentary (140753325).
Step 2: Carbamoyl phosphate => N-Carbamoyl-L-aspartate. Carbamoyl phosphate + L-Aspartate <=> Orthophosphate + N-Carbamoyl-L-aspartate (R01397, EC 2.1.3.2). Catalysed by carbamoyl-phosphate synthase / aspartate carbamoyltransferase / dihydroorotase: rudimentary.
Step 3: N-Carbamoyl-L-aspartate <=> (S)-Dihydroorotate. (S)-Dihydroorotate + H2O <=> N-Carbamoyl-L-aspartate (R01993, EC 3.5.2.3). Catalysed by carbamoyl-phosphate synthase / aspartate carbamoyltransferase / dihydroorotase: rudimentary.
Step 4: (S)-Dihydroorotate <=> Orotate. (S)-Dihydroorotate + Quinone <=> Orotate + Hydroquinone (R01868, EC 1.3.5.2). Catalysed by dihydroorotate dehydrogenase: Dhod (140744879).
Step 5: Orotate + 5-Phospho-alpha-D-ribose 1-diphosphate <=> Orotidine 5'-phosphate. Orotidine 5'-phosphate + Diphosphate <=> Orotate + 5-Phospho-alpha-D-ribose 1-diphosphate (R01870, EC 2.4.2.10). Catalysed by uridine monophosphate synthetase: r-l (140744471).
Step 6: Orotidine 5'-phosphate => UMP. Orotidine 5'-phosphate <=> UMP + CO2 (R00965, EC 4.1.1.23). Catalysed by uridine monophosphate synthetase: r-l.

[Pyrimidine degradation, uracil => beta-alanine, thymine => 3-aminoisobutanoate (module M00046, partly present)]
Step 1: Uracil <=> 5,6-Dihydrouracil. 5,6-Dihydrouracil + NADP+ <=> Uracil + NADPH + H+ (R00978, EC 1.3.1.2). Catalysed by dihydropyrimidine dehydrogenase (NADP+): su(r) (140744163).
Step 2: 5,6-Dihydrouracil <=> 3-Ureidopropionate. Reaction R02269.
Step 3: 3-Ureidopropionate => beta-Alanine. 3-Ureidopropionate + H2O <=> beta-Alanine + CO2 + Ammonia (R00905, EC 3.5.1.6). Catalysed by beta-ureidopropionase: 140749227.
Step 4: New starting compound: Thymine <=> (R)-5,6-Dihydrothymine. (R)-5,6-Dihydrothymine + NADP+ <=> Thymine + NADPH + H+ (R01415, EC 1.3.1.2). Catalysed by dihydropyrimidine dehydrogenase (NADP+): su(r).
Step 5: (R)-5,6-Dihydrothymine <=> (R)-3-Ureidoisobutyrate. Reaction R03055.
Step 6: (R)-3-Ureidoisobutyrate => (R)-3-Amino-2-methylpropanoate. (R)-3-Ureidoisobutyrate + H2O <=> (R)-3-Amino-2-methylpropanoate + CO2 + Ammonia (R04666, EC 3.5.1.6). Catalysed by beta-ureidopropionase: 140749227.

[Further reactions]
- UMP => Uridine. UMP + H2O <=> Uridine + Orthophosphate (R00963, EC 3.1.3.5). Catalysed by 5'-nucleotidase: Nt5b (140744886), 140756582.
- Uridine => UMP. ATP + Uridine <=> ADP + UMP (R00964, EC 2.7.1.48). Catalysed by uridine kinase: Uck (140746994), l(2)k01209 (140755806).
- Uracil <=> Pseudouridine 5'-phosphate. Uracil + D-Ribose 5-phosphate <=> Pseudouridine 5'-phosphate + H2O (R01055, EC 4.2.1.70). Catalysed by pseudouridylate synthase / pseudouridine kinase: 140747444.
- Uridine => UMP. UTP + Uridine <=> UDP + UMP (R00967). Catalysed by uridine kinase: Uck, l(2)k01209.
- Uridine => UMP. GTP + Uridine <=> GDP + UMP (R00968, EC 2.7.1.48). Catalysed by uridine kinase: Uck, l(2)k01209.
- Uridine => UMP. ITP + Uridine <=> IDP + UMP (R00970). Catalysed by uridine kinase: Uck, l(2)k01209.
- Uridine => UMP. dGTP + Uridine <=> dGDP + UMP (R01880). Catalysed by uridine kinase: Uck, l(2)k01209.
- Uridine => UMP. dTTP + Uridine <=> dTDP + UMP (R02097). Catalysed by uridine kinase: Uck, l(2)k01209.
- Uridine => UMP. dCTP + Uridine <=> dCDP + UMP (R02327). Catalysed by uridine kinase: Uck, l(2)k01209.
- Uridine => UMP. dUTP + Uridine <=> dUDP + UMP (R02332). Catalysed by uridine kinase: Uck, l(2)k01209.
- UDP => UMP. UDP + H2O <=> UMP + Orthophosphate (R00155, EC 3.6.1.6). Catalysed by ectonucleoside triphosphate diphosphohydrolase 5/6: NTPase (140746400); soluble calcium-activated nucleotidase 1: 140744211.
- dUMP => dUDP. ATP + dUMP <=> ADP + dUDP (R02098, EC 2.7.4.9). Catalysed by dTMP kinase: 140744498.
- dUMP => Deoxyuridine. dUMP + H2O <=> Deoxyuridine + Orthophosphate (R02102, EC 3.1.3.5, 3.1.3.89). Catalysed by 5'-nucleotidase: Nt5b, 140756582; 5'-deoxynucleotidase: 140751223.
- dTMP => Thymidine. dTMP + H2O <=> Thymidine + Orthophosphate (R01569, EC 3.1.3.5, 3.1.3.89). Catalysed by 5'-nucleotidase: Nt5b, 140756582; 5'-deoxynucleotidase: 140751223.
- Cytidine => CMP. ATP + Cytidine <=> ADP + CMP (R00513, EC 2.7.1.48). Catalysed by uridine kinase: Uck, l(2)k01209.
- CMP => Cytidine. CMP + H2O <=> Cytidine + Orthophosphate (R00511, EC 3.1.3.5). Catalysed by 5'-nucleotidase: Nt5b, 140756582.
- Cytidine => CMP. UTP + Cytidine <=> UDP + CMP (R00516). Catalysed by uridine kinase: Uck, l(2)k01209.
- CMP <=> CDP. ATP + CMP <=> ADP + CDP (R00512, EC 2.7.4.14). Catalysed by UMP-CMP kinase: Dak1.
- dCMP => Deoxycytidine. dCMP + H2O <=> Deoxycytidine + Orthophosphate (R01664, EC 3.1.3.5, 3.1.3.89). Catalysed by 5'-nucleotidase: Nt5b, 140756582; 5'-deoxynucleotidase: 140751223.
- dCMP <=> dCDP. ATP + dCMP <=> ADP + dCDP (R01665, EC 2.7.4.14). Catalysed by UMP-CMP kinase: Dak1.
- 2'-Deoxy-5-hydroxymethylcytidine-5'-diphosphate => 2'-Deoxy-5-hydroxymethylcytidine-5'-triphosphate. 2'-Deoxy-5-hydroxymethylcytidine-5'-diphosphate + ATP <=> 2'-Deoxy-5-hydroxymethylcytidine-5'-triphosphate + ADP (R00139, EC 2.7.4.6). Catalysed by nucleoside-diphosphate kinase: awd, 140750819, nmdyn-D7, 140754042.
- Deoxycytidine => Deoxyuridine. Deoxycytidine + H2O <=> Deoxyuridine + Ammonia (R02485, EC 3.5.4.5). Catalysed by cytidine deaminase: 140753870.
- Cytidine => CMP. GTP + Cytidine <=> GDP + CMP (R00517, EC 2.7.1.48). Catalysed by uridine kinase: Uck, l(2)k01209.
- Cytidine => CMP. dATP + Cytidine <=> dADP + CMP (R01548). Catalysed by uridine kinase: Uck, l(2)k01209.
- Cytidine => Uridine. Cytidine + H2O <=> Uridine + Ammonia (R01878, EC 3.5.4.5). Catalysed by cytidine deaminase: 140753870.
- Cytidine => CMP. dGTP + Cytidine <=> dGDP + CMP (R02091). Catalysed by uridine kinase: Uck, l(2)k01209.
- Cytidine => CMP. dCTP + Cytidine <=> dCDP + CMP (R02371). Catalysed by uridine kinase: Uck, l(2)k01209.
- Cytidine => CMP. dUTP + Cytidine <=> dUDP + CMP (R02372). Catalysed by uridine kinase: Uck, l(2)k01209.
- P1,P4-Bis(5'-uridyl) tetraphosphate => UTP. P1,P4-Bis(5'-uridyl) tetraphosphate + H2O <=> UTP + UMP (R00969, EC 3.6.1.17). Catalysed by bis(5'-nucleosidyl)-tetraphosphatase: Apf (140752343).
- Pseudouridine => Pseudouridine 5'-phosphate. ATP + Pseudouridine <=> ADP + Pseudouridine 5'-phosphate (R03315, EC 2.7.1.83). Catalysed by pseudouridylate synthase / pseudouridine kinase: 140747444.

[Modules complete in this genome]
- Pyrimidine ribonucleotide biosynthesis, UMP => UDP/UTP,CDP/CTP (M00052)
- Deoxyribonucleotide biosynthesis, ADP/GDP/CDP/UDP => dATP/dGTP/dCTP/dUTP (M00053)
- Pyrimidine deoxyribonucleotide biosynthesis, UDP => dTTP (M00938)
